Pathway: Limonene and pinene degradation - Streptomyces vietnamensis
KEGG pathway svt00903
Organism: Streptomyces vietnamensis (Prokaryotes > Bacteria > Actinomycetota > Streptomyces)
Derived from the reference map by orthology, which does not show that the pathway is active here.
Class: Metabolism > Metabolism of terpenoids and polyketides

Reactions
* Perillyl aldehyde => Perillic acid. Perillyl aldehyde + H2O + NAD+ <=> Perillic acid + NADH + H+ (R06366, EC 1.2.1.3). Catalysed by aldehyde dehydrogenase (NAD+): SVTN_08080, SVTN_11435, SVTN_17010, SVTN_23795, SVTN_35995.

Other genes on the map
* SVTN_00775: alpha/beta hydrolase
